Mureine biosynthesis in Pseudomonas syringae pv. syringae B728a

Genome GCF_000012245.1 (Gammaproteobacteria); 11 of 11 orthologous groups present.

- MurA, UDP-N-acetylglucosamine enolpyruvyl transferase (COG0766; EC 2.5.1.7): PSYR_RS21385 (WP_002555078.1, 421 aa)
- MurB, UDP-N-acetylmuramate dehydrogenase (COG0812; 1.3.1.98): PSYR_RS08525 (WP_011267145.1, 339 aa)
- MurC, UDP-N-acetylmuramate-alanine ligase (COG0773; EC 6.3.2.8): PSYR_RS03265 (WP_011266525.1, 449 aa), PSYR_RS21210 (WP_011268845.1, 486 aa)
- MurD, UDP-N-acetylmuramoylalanine-D-glutamate ligase (COG0771; EC 6.3.2.9): PSYR_RS21225 (WP_011268846.1, 448 aa)
- MurE, UDP-N-acetylmuramyl tripeptide synthase (COG0769; EC 6.3.2.13): PSYR_RS21240 (WP_011268848.1, 487 aa)
- MurF, UDP-N-acetylmuramyl pentapeptide synthase (COG0770; EC 6.3.2.10): PSYR_RS21235 (WP_011268847.1, 456 aa)
- Rfe, UDP-N-acetylmuramyl pentapeptide phosphotransferase/UDP-N-acetylglucosamine-1-phosphate transferase (COG0472; EC 2.7.8.13): PSYR_RS18800 (WP_011268559.1, 336 aa), PSYR_RS21230 (WP_003313553.1, 360 aa)
- MurG, UDP-N-acetylglucosamine:LPS N-acetylglucosamine transferase (COG0707; EC 2.4.1.227): PSYR_RS21215 (WP_003406015.1, 356 aa)
- MurI, Glutamate racemase (COG0796; EC 5.1.1.3): PSYR_RS04940 (WP_003404950.1, 271 aa)
- DdlA, D-alanine-D-alanine ligase (COG1181; EC 6.3.2.4): PSYR_RS19385 (WP_011268627.1, 582 aa), PSYR_RS20280 (WP_011268735.1, 363 aa), PSYR_RS21205 (WP_011268844.1, 319 aa)
- Alr, Alanine racemase (COG0787; EC 5.1.1.1): PSYR_RS01215 (WP_003403944.1, 357 aa)
